L-homocysteine biosynthesis in Aciduliprofundum boonei T469

Class: Amino-acid biosynthesis. Proteins placed by automatic annotation (unreviewed entries).

Sub-pathway: L-homocysteine from S-adenosyl-L-homocysteine
Step 1 of 1: adenosylhomocysteinase (EC 3.13.2.1). Genes: ahcY (Aboo_1547, D3TB74)
  S-adenosyl-L-homocysteine + H2O = L-homocysteine + adenosine [RHEA:21708]
